Organism: Pseudoruegeria aquimaris. Proteins placed by automatic annotation (unreviewed entries).

Sub-pathway: GMP from XMP (L-Gln route)
Step 1 of 1: GMP synthase (glutamine-hydrolyzing) (EC 6.3.5.2). Genes: guaA_1 (PSA7680_00647, A0A1Y5RIQ7)
  XMP + L-glutamine + ATP + H2O = GMP + L-glutamate + AMP + diphosphate + 2 H(+) [RHEA:11680]

Pathway: GMP biosynthesis (purine metabolism) in Pseudoruegeria aquimaris.
